N(7)-methylguanine-tRNA biosynthesis in Mogibacterium diversum

Class: tRNA modification. Proteins placed by automatic annotation (unreviewed entries).

Member: tRNA (guanine(46)-N(7))-methyltransferase (EC 2.1.1.33). Genes: trmB (C5Q96_00430, A0A2S0L289)
  guanosine(46) in tRNA + S-adenosyl-L-methionine = N(7)-methylguanosine(46) in tRNA + S-adenosyl-L-homocysteine [RHEA:42708]
